5-phospho-alpha-D-ribose 1-diphosphate biosynthesis in Halorubrum salinarum

Class: Metabolic intermediate biosynthesis. Proteins placed by automatic annotation (unreviewed entries).

Sub-pathway: 5-phospho-alpha-D-ribose 1-diphosphate from D-ribose 5-phosphate (route I)
Step 1 of 1: ribose-phosphate diphosphokinase (EC 2.7.6.1). Genes: prs (HPS36_10080, A0A7D4BXG7)
  D-ribose 5-phosphate + ATP = 5-phospho-alpha-D-ribose 1-diphosphate + AMP + H(+) [RHEA:15609]
